# External stimuli response > multi-stress > regulatory protein (TSPO)

Organism: Trifolium pratense
Source: MapMan bin assignment (PLAZA 5.0)

Genes assigned to this bin (2):
- TPR.G9632
- TPR.G13834

Identifier: 26.12.1
Parent bin: External stimuli response > multi-stress
